Organism: Spirodela polyrhiza
Source: MapMan bin assignment (PLAZA 5.0)

Genes assigned to this bin (1):
- Spipo11G0033400

MapMan bin: Enzyme classification > EC_2 transferases > EC_2.2 transferase transferring aldehyde or ketonic group
Identifier: 50.2.2
Parent bin: Enzyme classification > EC_2 transferases
